Organism: Chiloscyllium punctatum. Proteins placed by automatic annotation (unreviewed entries).

Other members. Genes: chiPu_0027748 (A0A401TM15)

Pathway: FAD biosynthesis (cofactor biosynthesis) in Chiloscyllium punctatum.
